Glycine biosynthesis in Pontivivens ytuae

Class: Amino-acid biosynthesis. Proteins placed by automatic annotation (unreviewed entries).

Sub-pathway: glycine from L-serine
Step 1 of 1: glycine hydroxymethyltransferase (EC 2.1.2.1). Genes: glyA (I0K15_03485, A0A7S9QD26)
  (6R)-5,10-methylene-5,6,7,8-tetrahydrofolate + glycine + H2O = (6S)-5,6,7,8-tetrahydrofolate + L-serine [RHEA:15481]
